One carbon pool by folate - Alcaligenes sp. NLF5-7
KEGG pathway alcn00670
Organism: Alcaligenes sp. NLF5-7 (Prokaryotes > Bacteria > Betaproteobacteria > Alcaligenes)
Derived from the reference map by orthology, which does not show that the pathway is active here.
Only part of this genome's gene assignments is listed here.
Class: Metabolism > Metabolism of cofactors and vitamins

[C1-unit interconversion, prokaryotes (module M00140, partly present)]
1. Tetrahydrofolate <=> 5,10-Methylenetetrahydrofolate. 5,10-Methylenetetrahydrofolate + Glycine + H2O <=> Tetrahydrofolate + L-Serine (R00945, EC 2.1.2.1). Catalysed by glycine hydroxymethyltransferase: MID00_12825.
2. 5,10-Methylenetetrahydrofolate <=> 5,10-Methenyltetrahydrofolate. 5,10-Methylenetetrahydrofolate + NADP+ <=> 5,10-Methenyltetrahydrofolate + NADPH (R01220, EC 1.5.1.5). Catalysed by methylenetetrahydrofolate dehydrogenase (NADP+) / methenyltetrahydrofolate cyclohydrolase: folD (MID00_17140).
3. 5,10-Methenyltetrahydrofolate <=> 10-Formyltetrahydrofolate. 5,10-Methenyltetrahydrofolate + H2O <=> 10-Formyltetrahydrofolate + H+ (R01655, EC 3.5.4.9). Catalysed by methylenetetrahydrofolate dehydrogenase (NADP+) / methenyltetrahydrofolate cyclohydrolase: folD.
4. 10-Formyltetrahydrofolate <=> Tetrahydrofolate. Reaction R00943.

[Methionine degradation (module M00035, partly present)]
1. L-Methionine => S-Adenosyl-L-methionine. Orthophosphate + Diphosphate + S-Adenosyl-L-methionine <=> ATP + L-Methionine + H2O (R00177, EC 2.5.1.6). Catalysed by S-adenosylmethionine synthetase: metK (MID00_05905).
2. S-Adenosyl-L-methionine => S-Adenosyl-L-homocysteine. Reaction R04858.
3. S-Adenosyl-L-homocysteine => L-Homocysteine. S-Adenosyl-L-homocysteine + H2O <=> Adenosine + L-Homocysteine (R00192, EC 3.13.2.1). Catalysed by adenosylhomocysteinase: ahcY (MID00_05900).
4. L-Serine + L-Homocysteine => L-Cystathionine. Reaction R01290.

[Further reactions]
* 5-Methyltetrahydrofolate <=> Tetrahydrofolate. 5-Methyltetrahydrofolate + L-Homocysteine <=> Tetrahydrofolate + L-Methionine (R00946, EC 2.1.1.13). Catalysed by 5-methyltetrahydrofolate--homocysteine methyltransferase: metH (MID00_10580).
* 5,10-Methylenetetrahydrofolate => 5-Methyltetrahydrofolate. 5-Methyltetrahydrofolate + NAD+ <=> 5,10-Methylenetetrahydrofolate + NADH + H+ (R07168, EC 1.5.1.54). Catalysed by methylenetetrahydrofolate reductase (NADH): metF (MID00_05890).
* 5,10-Methenyltetrahydrofolate => Tetrahydrofolate. 5'-Phosphoribosylglycinamide + 5,10-Methenyltetrahydrofolate + H2O <=> 5'-Phosphoribosyl-N-formylglycinamide + Tetrahydrofolate (R04326, EC 2.1.2.2). Catalysed by phosphoribosylglycinamide formyltransferase 1: purN (MID00_20135).
* 10-Formyltetrahydrofolate => Tetrahydrofolate. 10-Formyltetrahydrofolate + H2O <=> Formate + Tetrahydrofolate (R00944, EC 3.5.1.10). Catalysed by formyltetrahydrofolate deformylase: purU (MID00_03665).
* 10-Formyltetrahydrofolate <=> Tetrahydrofolate. 10-Formyltetrahydrofolate + 5'-Phosphoribosylglycinamide <=> Tetrahydrofolate + 5'-Phosphoribosyl-N-formylglycinamide (R04325, EC 2.1.2.2). Catalysed by phosphoribosylglycinamide formyltransferase 1: purN.
* 10-Formyltetrahydrofolate <=> Tetrahydrofolate. 10-Formyltetrahydrofolate + 1-(5'-Phosphoribosyl)-5-amino-4-imidazolecarboxamide <=> Tetrahydrofolate + 1-(5'-Phosphoribosyl)-5-formamido-4-imidazolecarboxamide (R04560, EC 2.1.2.3). Catalysed by phosphoribosylaminoimidazolecarboxamide formyltransferase / IMP cyclohydrolase: purH (MID00_12445).

[Other genes on the map]
* MID00_02505: dihydrolipoyl dehydrogenase [K00382; EC 1.8.1.4]
* MID00_17115: dihydrolipoyl dehydrogenase [K00382; EC 1.8.1.4]
* lpdA (MID00_17165): dihydrolipoyl dehydrogenase [K00382; EC 1.8.1.4]
* gcvH (MID00_04570): glycine cleavage system H protein [K02437]
